# Kcnn1
Organism: Rattus norvegicus (translated from human by orthology)
Identifier: A0A0G2K6L7

Regulation collected from pathway and interaction resources:
- Egfr activates Kcnn1 [PhosphoSite, SIGNOR, iPTMnet; PMID 23496660]
- Signalling regulators without a cited paper, each inhibits Kcnn1: Ltk [Wang]